MapMan bin: Cytoskeleton organisation > microfilament network > actin-membrane compartment interaction > NET-type actin-membrane nexus protein families > actin-binding protein (NET2)
Species: Spirodela polyrhiza
Database: MapMan bin assignment (PLAZA 5.0)
Identifier: 20.2.5.1.2
Parent bin: Cytoskeleton organisation > microfilament network > actin-membrane compartment interaction > NET-type actin-membrane nexus protein families

Genes assigned to this bin (1):
- Spipo9G0029700
